S-adenosylmethioninamine biosynthesis in Paenibacillus methanolicus

Class: Amine and polyamine biosynthesis. Proteins placed by automatic annotation (unreviewed entries).

Sub-pathway: S-adenosylmethioninamine from S-adenosyl-L-methionine
Step 1 of 1: adenosylmethionine decarboxylase (EC 4.1.1.50). Genes: speD (BCM02_114162, A0A5S5BR14), speH (BCM02_106149, A0A5S5C5X4)
  S-adenosyl-L-methionine + H(+) = S-adenosyl 3-(methylsulfanyl)propylamine + CO2 [RHEA:15981]
